One subsystem of EMBL GEMs Vulgatibacter incomptus DSM 27710, a genome-scale metabolic model of Vulgatibacter incomptus DSM 27710: 4 reactions and 4 genes.
The model file names no subsystems; reactions are grouped by the subsystem or pathway that their identifiers have in BiGG, VMH, KEGG or MetaCyc, so a group may be only a fragment of its pathway.

1. Methylglyoxal synthase, EC 4.2.3.3
   Dihydroxyacetone phosphate → Methylglyoxal + Phosphate  (cytosol)
   Genes: none (spontaneous)

2. Aldose reductase (methylglyoxal), EC 1.1.1.-
   H+ + Methylglyoxal + Nicotinamide adenine dinucleotide phosphate - reduced → Acetol + Nicotinamide adenine dinucleotide phosphate  (cytosol)
   Genes: WP_050726309.1 or WP_050726689.1

3. Lactoylglutathione lyase, EC 4.4.1.5
   Reduced glutathione + Methylglyoxal → (R)-S-Lactoylglutathione  (cytosol)
   Genes: WP_050726402.1

4. Hydroxyacylglutathione hydrolase, EC 3.1.2.6
   H2O + (R)-S-Lactoylglutathione → Reduced glutathione + H+ + D-Lactate  (cytosol)
   Genes: WP_050726617.1

Subsystem: Methylglyoxal Metabolism